Fructose and mannose metabolism - Hippoglossus stenolepis (Pacific halibut)
KEGG pathway hsp00051
Organism: Hippoglossus stenolepis (Pacific halibut) (Eukaryotes > Animals > Fishes > other Teleostei)
Projected from a reference pathway through KEGG orthologs, so not all of it need apply to this organism.
Class: Metabolism > Carbohydrate metabolism

GDP-Man biosynthesis, Man => GDP-Man (module M01015, complete in this genome):
1) D-Mannose => D-Mannose 6-phosphate. ATP + D-Mannose <=> ADP + D-Mannose 6-phosphate (R01326, EC 2.7.1.1). Catalysed by hexokinase: 118098368, 118106106, 118106128, hk2 (118115011), 118122591.
2) D-Mannose 6-phosphate <=> D-Mannose 1-phosphate (R01818, EC 5.4.2.8). Catalysed by phosphomannomutase: pmm2 (118118185), pmm1 (118123304).
3) D-Mannose 1-phosphate => GDP-mannose. GTP + D-Mannose 1-phosphate <=> Diphosphate + GDP-mannose (R00885, EC 2.7.7.13). Catalysed by mannose-1-phosphate guanylyltransferase: gmppb (118104770), gmppaa (118120355).

GDP-L-Fuc biosynthesis, GDP-Man => GDP-L-Fuc (module M01016, complete in this genome):
1) GDP-mannose => GDP-4-dehydro-6-deoxy-D-mannose. GDP-mannose <=> GDP-4-dehydro-6-deoxy-D-mannose + H2O (R00888, EC 4.2.1.47). Catalysed by GDPmannose 4,6-dehydratase: gmds (118121463).
2) GDP-4-dehydro-6-deoxy-D-mannose => GDP-L-fucose. GDP-L-fucose + NADP+ <=> GDP-4-dehydro-6-deoxy-D-mannose + NADPH + H+ (R05692, EC 1.1.1.271). Catalysed by GDP-L-fucose synthase: 118120894, 118124082.

Further reactions:
* D-Fructose 6-phosphate <=> D-Mannose 6-phosphate. D-Mannose 6-phosphate <=> D-Fructose 6-phosphate (R00772, EC 5.3.1.8). Catalysed by mannose-6-phosphate isomerase: mpi (118109966).
* D-Fructose => D-Fructose 6-phosphate. ATP + D-Fructose <=> ADP + D-Fructose 6-phosphate (R00760, EC 2.7.1.1). Catalysed by hexokinase: 118098368, 118106106, 118106128, hk2, 118122591.
* D-Fructose 6-phosphate => D-Fructose 1,6-bisphosphate. ATP + D-Fructose 6-phosphate <=> ADP + D-Fructose 1,6-bisphosphate (R00756, EC 2.7.1.11). Catalysed by 6-phosphofructokinase 1: pfkpa (118098576), pfkmb (118104968), 118110861, 118117329, pfkla (118120339).
* D-Fructose 1,6-bisphosphate => D-Fructose 6-phosphate. D-Fructose 1,6-bisphosphate + H2O <=> D-Fructose 6-phosphate + Orthophosphate (R00762, EC 3.1.3.11). Catalysed by fructose-1,6-bisphosphatase I: fbp2 (118114578), fbp1a (118115539), fbp1b (118125787).
* D-Fructose 1,6-bisphosphate <=> D-Glyceraldehyde 3-phosphate. D-Fructose 1,6-bisphosphate <=> Glycerone phosphate + D-Glyceraldehyde 3-phosphate (R01068, EC 4.1.2.13). Catalysed by fructose-bisphosphate aldolase, class I: 118100603, 118100604, aldoca (118105699), aldob (118112747), aldocb (118122146), 118123765.
* D-Glyceraldehyde 3-phosphate <=> Glycerone phosphate (R01015, EC 5.3.1.1). Catalysed by triosephosphate isomerase (TIM): tpi1b (118113237), 118124656.
* beta-D-Fructose 2,6-bisphosphate => D-Fructose 6-phosphate. beta-D-Fructose 2,6-bisphosphate + H2O <=> D-Fructose 6-phosphate + Orthophosphate (R00763, EC 3.1.3.46). Catalysed by 6-phosphofructo-2-kinase / fructose-2,6-biphosphatase 3: pfkfb3 (118101952); fructose-2,6-bisphosphatase: tigarb (118102024), tigara (118109162); 6-phosphofructo-2-kinase / fructose-2,6-biphosphatase 1: 118110904, si:dkey-96f10.1 (118111585); 6-phosphofructo-2-kinase / fructose-2,6-biphosphatase 2: pfkfb2b (118102676), 118111488; 6-phosphofructo-2-kinase / fructose-2,6-biphosphatase 4: pfkfb4b (118104453), 118104911.
* D-Fructose => D-Fructose 1-phosphate. ATP + D-Fructose <=> ADP + D-Fructose 1-phosphate (R00866, EC 2.7.1.3). Catalysed by ketohexokinase: khk (118104944).
* D-Fructose 1-phosphate <=> Glycerone phosphate + D-Glyceraldehyde (R02568, EC 4.1.2.13). Catalysed by fructose-bisphosphate aldolase, class I: 118100603, 118100604, aldoca, aldob, aldocb, 118123765.
* D-Glyceraldehyde => D-Glyceraldehyde 3-phosphate. ATP + D-Glyceraldehyde <=> ADP + D-Glyceraldehyde 3-phosphate (R01059, EC 2.7.1.28). Catalysed by triose/dihydroxyacetone kinase / FAD-AMP lyase (cyclizing): tkfc (118102401).
* beta-D-Fructose 2,6-bisphosphate => beta-D-Fructose 6-phosphate. beta-D-Fructose 2,6-bisphosphate + H2O <=> beta-D-Fructose 6-phosphate + Orthophosphate (R02731, EC 3.1.3.46). Catalysed by 6-phosphofructo-2-kinase / fructose-2,6-biphosphatase 3: pfkfb3; fructose-2,6-bisphosphatase: tigarb, tigara.
* D-Sorbitol <=> D-Fructose. D-Sorbitol + NAD+ <=> D-Fructose + NADH + H+ (R00875, EC 1.1.1.14). Catalysed by L-iditol 2-dehydrogenase: sord (118111201).
* D-Sorbitol <=> alpha-D-Glucose. D-Sorbitol + NADP+ <=> alpha-D-Glucose + NADPH + H+ (R01787, EC 1.1.1.21). Catalysed by aldehyde reductase: 118101482.
* alpha-D-Glucose <=> D-Fructose (R00878, EC 5.3.1.5). Catalysed by xylose isomerase: 118114371.
* L-Fucose => L-Fucose 1-phosphate. ATP + L-Fucose <=> ADP + L-Fucose 1-phosphate (R03161, EC 2.7.1.52). Catalysed by fucokinase: 118109868.
* L-Fucose 1-phosphate <=> GDP-L-fucose. GTP + L-Fucose 1-phosphate <=> Diphosphate + GDP-L-fucose (R01951, EC 2.7.7.30). Catalysed by fucose-1-phosphate guanylyltransferase: fpgt (124854663).
* L-Fucose => L-Fucono-1,5-lactone. L-Fucose + NAD+ <=> L-Fucono-1,5-lactone + NADH + H+ (R08926, EC 1.1.1.122). Catalysed by D-threo-aldose 1-dehydrogenase: hsd17b14 (124851073).
* L-Fuconate => 2-Dehydro-3-deoxy-L-fuconate. L-Fuconate <=> 2-Dehydro-3-deoxy-L-fuconate + H2O (R03688, EC 4.2.1.68). Catalysed by L-fuconate dehydratase: enosf1 (118098518).
* alpha-L-Fucopyranose <=> beta-L-Fucopyranose (R10764, EC 5.1.3.29). Catalysed by L-fucose mutarotase: fuom (118119155).

Modules complete in this genome:
* GDP-L-Fuc biosynthesis, GDP-Man => GDP-L-Fuc (M01016)
* GDP-Man biosynthesis, Man => GDP-Man (M01015)
* GDP-Man biosynthesis, Fru-6P => GDP-Man (M01000)
